# Carbapenem biosynthesis - Alkaliphilus metalliredigens
KEGG pathway amt00332
Organism: Alkaliphilus metalliredigens (Prokaryotes > Bacteria > Clostridia > Alkaliphilus)
The steps and any description are KEGG's general ones. This genome's genes are matched to them by orthology.
Class: Metabolism > Biosynthesis of other secondary metabolites

[Reactions]
- L-Glutamate => L-Glutamyl 5-phosphate. ATP + L-Glutamate <=> ADP + L-Glutamyl 5-phosphate (R00239, EC 2.7.2.11). Catalysed by glutamate 5-kinase: Amet_3645.
- L-Glutamyl 5-phosphate => L-Glutamate 5-semialdehyde. L-Glutamate 5-semialdehyde + Orthophosphate + NADP+ <=> L-Glutamyl 5-phosphate + NADPH + H+ (R03313, EC 1.2.1.41). Catalysed by glutamate-5-semialdehyde dehydrogenase: Amet_3646.
